Pathway: Ribosome - Bartonella krasnovii OE 1-1
KEGG pathway barn03010
Organism: Bartonella krasnovii OE 1-1 (Prokaryotes > Bacteria > Alphaproteobacteria > Bartonella)
Derived from the reference map by orthology, which does not show that the pathway is active here.
Class: Genetic Information Processing > Translation

Genes
* D1092_09070: 30S ribosomal protein S1 [K02945]
* rpsB (D1092_02905): 30S ribosomal protein S2 [K02967]
* rpsC (D1092_05230): 30S ribosomal protein S3 [K02982]
* rpsD (D1092_04275): 30S ribosomal protein S4 [K02986]
* D1092_05175: 30S ribosomal protein S5 [K02988]
* D1092_02110: 30S ribosomal protein S6 [K02990]
* rpsG (D1092_05280): 30S ribosomal protein S7 [K02992]
* rpsH (D1092_05190): 30S ribosomal protein S8 [K02994]
* rpsI (D1092_05070): 30S ribosomal protein S9 [K02996]
* rpsJ (D1092_05265): 30S ribosomal protein S10 [K02946]
* rpsK (D1092_05145): 30S ribosomal protein S11 [K02948]
* D1092_05285: 30S ribosomal protein S12 [K02950]
* rpsM (D1092_05150): 30S ribosomal protein S13 [K02952]
* rpsN (D1092_05195): 30S ribosomal protein S14 [K02954]
* rpsO (D1092_00515): 30S ribosomal protein S15 [K02956]
* rpsP (D1092_08350): 30S ribosomal protein S16 [K02959]
* rpsQ (D1092_05215): 30S ribosomal protein S17 [K02961]
* rpsR (D1092_02105): 30S ribosomal protein S18 [K02963]
* rpsS (D1092_05240): 30S ribosomal protein S19 [K02965]
* D1092_09230: 30S ribosomal protein S20 [K02968]
* rpsU (D1092_00075): 30S ribosomal protein S21 [K02970]
* D1092_02495: 50S ribosomal protein L1 [K02863]
* rplB (D1092_05245): 50S ribosomal protein L2 [K02886]
* D1092_05260: 50S ribosomal protein L3 [K02906]
* rplD (D1092_05255): 50S ribosomal protein L4 [K02926]
* rplE (D1092_05200): 50S ribosomal protein L5 [K02931]
* D1092_05185: 50S ribosomal protein L6 [K02933]
* D1092_02505: 50S ribosomal protein L7/L12 [K02935]
* D1092_02095: 50S ribosomal protein L9 [K02939]
* D1092_02500: 50S ribosomal protein L10 [K02864]
* rplK (D1092_02490): 50S ribosomal protein L11 [K02867]
* rplM (D1092_05065): 50S ribosomal protein L13 [K02871]
* rplN (D1092_05210): 50S ribosomal protein L14 [K02874]
* D1092_05165: 50S ribosomal protein L15 [K02876]
* rplP (D1092_05225): 50S ribosomal protein L16 [K02878]
* D1092_05135: 50S ribosomal protein L17 [K02879]
* D1092_05180: 50S ribosomal protein L18 [K02881]
* D1092_08220: 50S ribosomal protein L19 [K02884]
* rplT (D1092_09120): 50S ribosomal protein L20 [K02887]
* rplU (D1092_00115): 50S ribosomal protein L21 [K02888]
* D1092_05235: 50S ribosomal protein L22 [K02890]
* D1092_05250: 50S ribosomal protein L23 [K02892]
* D1092_05205: 50S ribosomal protein L24 [K02895]
* D1092_01755: 50S ribosomal protein L25/general stress protein Ctc [K02897]
* D1092_00120: 50S ribosomal protein L27 [K02899]
* D1092_08310: 50S ribosomal protein L28 [K02902]
* D1092_05220: 50S ribosomal protein L29 [K02904]
* rpmD (D1092_05170): 50S ribosomal protein L30 [K02907]
* D1092_07725: 50S ribosomal protein L31 [K02909]
* D1092_07835: 50S ribosomal protein L32 [K02911]
* rpmG (D1092_04410): 50S ribosomal protein L33 [K02913]
* D1092_06540: 50S ribosomal protein L34 [K02914]
* rpmI (D1092_09125): 50S ribosomal protein L35 [K02916]
* D1092_07020: 50S ribosomal protein L36 [K02919]
* D1092_06175: 16S ribosomal RNA [K01977]
* D1092_06750: 16S ribosomal RNA [K01977]
* D1092_06160: 23S ribosomal RNA [K01980]
* D1092_06735: 23S ribosomal RNA [K01980]
* rrf (D1092_06730): 5S ribosomal RNA [K01985]
* rrf (D1092_06155): 5S ribosomal RNA [K01985]
